One subsystem of 187982.4 (emmamglass/ProbioticsAndWomensHealth), a genome-scale metabolic model of Amycolatopsis palatopharyngis: 10 reactions and 4 genes.
The model file names no subsystems; reactions are grouped by the subsystem or pathway that their identifiers have in BiGG, VMH, KEGG or MetaCyc, so a group may be only a fragment of its pathway.
Identifiers like sle:sle_25170 are KEGG genes, often of other species, which seem to stand in for this genome's matching genes.

1. (+)-Epi-Isozizaene,Nadph:Oxygen Oxidoreductase (5S-Hydroxylating), EC 1.14.13.106
   epi-Isozizaene + NADPH + O2 + H+ <-> (5S)-Albaflavenol + H2O + NADP  (cytosol)
   Genes: sle:sle_25170 or sky:D0C37_09630

2. (5S)-Albaflavenol,Nadph:Oxygen 5-Oxidoreductase, EC 1.14.13.106
   NADPH + O2 + H+ + (5S)-Albaflavenol <-> Albaflavenone + 2 H2O + NADP  (cytosol)
   Genes: sle:sle_25170 or sky:D0C37_09630

3. (5R)-Albaflavenol,Nadph:Oxygen 5-Oxidoreductase, EC 1.14.13.106
   NADPH + O2 + H+ + (5R)-Albaflavenol <-> 2 H2O + NADP + Albaflavenone  (cytosol)
   Genes: sle:sle_25170 or sky:D0C37_09630

4. (+)-Epi-Isozizaene,Nadph:Oxygen Oxidoreductase (5R-Hydroxylating), EC 1.14.13.106
   NADPH + O2 + H+ + epi-Isozizaene <-> (5R)-Albaflavenol + H2O + NADP  (cytosol)
   Genes: sle:sle_25170 or sky:D0C37_09630

5. (2E,6E)-Farnesyl-Diphosphate Diphosphate-Lyase [(E)-Beta-Farnesene-Forming], EC 4.2.3.47
   Farnesyldiphosphate -> beta-Farnesene + PPi + H+  (cytosol)
   Genes: sle:sle_25170 or sky:D0C37_09630

6. 2-Trans,6-Trans-Farnesyl-Diphosphate Diphosphate-Lyase [(1E,4S,5E,7R)-Germacra-1(10),5-Dien-11-Ol-Forming], EC 4.2.3.22
   H2O + Farnesyldiphosphate -> Germacradienol + PPi + H+  (cytosol)
   Genes: sro:Sros_0075

7. Germacradienol Geosmin-Lyase (Acetone Forming), EC 4.1.99.16
   Germacradienol + H2O <-> Geosmin + Acetone  (cytosol)
   Genes: sro:Sros_0075

8. 2-Trans,6-Trans-Farnesyl-Diphosphate Diphosphate-Lyase [(-)-Germacrene D-Forming], EC 4.2.3.75
   Farnesyldiphosphate -> (-)-Germacrene D + PPi + H+  (cytosol)
   Genes: sro:Sros_0075

9. squalene mutase (cyclizing), EC 4.2.1.129
   Supraene + H2O -> 22-Hopanol  (cytosol)
   Genes: sacc:EYD13_11020

10. squalene mutase (cyclizing), EC 5.4.99.17
   Supraene -> Diploptene  (cytosol)
   Genes: sacc:EYD13_11020

Genes: sle:sle_25170, sky:D0C37_09630, sro:Sros_0075, sacc:EYD13_11020

Subsystem: Sesquiterpenoid and triterpenoid biosynthesis